Organism: Salaquimonas pukyongi RR3-28, genome GCF_001953055.1 (Alphaproteobacteria); 2 of 3 orthologous groups of one pathway present.

- SrkA, Homoserine kinase (COG2334; EC 2.7.1.39): BVL55_RS03665 (WP_075995777.1, 322 aa)
- ThrC, Threonine synthase (COG0498; EC 4.2.3.1): BVL55_RS03700 (WP_075995784.1, 465 aa)
Not found in this genome: ThrB (COG0083)

Pathway or system: Threonine biosynthesis.
